Cellular respiration > tricarboxylic acid cycle > 2-oxoglutarate dehydrogenase complex
Olea europaea, MapMan bin assignment (PLAZA 5.0)

Identifier: 2.3.4
Parent bin: Cellular respiration > tricarboxylic acid cycle
Child terms with annotated genes: Cellular respiration > tricarboxylic acid cycle > 2-oxoglutarate dehydrogenase complex > component E1 (2); Cellular respiration > tricarboxylic acid cycle > 2-oxoglutarate dehydrogenase complex > component E2 (3); Cellular respiration > tricarboxylic acid cycle > 2-oxoglutarate dehydrogenase complex > dihydrolipoamide dehydrogenase component E3 (3)

Cellular respiration > tricarboxylic acid cycle > 2-oxoglutarate dehydrogenase complex > component E1 (2):
Oeu013070.1, Oeu013077.1

Cellular respiration > tricarboxylic acid cycle > 2-oxoglutarate dehydrogenase complex > component E2 (3):
Oeu013137.1, Oeu019553.1, Oeu062578.1

Cellular respiration > tricarboxylic acid cycle > 2-oxoglutarate dehydrogenase complex > dihydrolipoamide dehydrogenase component E3 (3):
- Oeu014218.2
- Oeu052153.1
- Oeu033618.1
